Mannheimia haemolytica 28488
============================

Carbohydrate-active enzymes of this genome, by CAZy family (locus or protein name [GenBank protein]).
Taxonomy ID: 75985
Lineage: cellular organisms; Bacteria; Pseudomonadati; Pseudomonadota; Gammaproteobacteria; Pasteurellales; Pasteurellaceae; Mannheimia
Glycoside Hydrolases (GH) in 23 proteins; GlycosylTransferases (GT) in 37 proteins; Carbohydrate Esterases (CE) in 2 proteins; Carbohydrate-Binding Modules (CBM) in 6 proteins

GH2 (1): BG601_12265 [QEB91194.1]
GH3 (1): BG601_03865 [QEB89657.1]
GH13 (1): BG601_10770 (MalS) [QEB90920.1]
GH19 (1): BG601_08810 [QEB90561.1]
GH23 (3): BG601_00730 [QEB89081.1]; BG601_11715 [QEB91091.1]; BG601_07300 [QEB90283.1]
GH24 (2): BG601_07735 [QEB90365.1]; BG601_08065 [QEB90426.1]
GH29 (1): BG601_01185 [QEB89158.1]
GH32 (1): BG601_02010 [QEB89309.1]
GH33 (1): BG601_06400 [QEB90119.1]
GH77 (2): BG601_03385 [QEB89562.1]; BG601_10785 [QEB90923.1]
GH102 (1): BG601_05710 [QEB89995.1]
GH103 (1): BG601_07255 (fragment) [QEB90275.1]
GH108 (2): BG601_02935 [QEB89477.1]; BG601_05095 [QEB89882.1]
GHnc (3): BG601_05825 [QEB90014.1]; BG601_04740 (fragment) [QEB89819.1]; BG601_12650 [QEB91266.1]
GT2 (5): BG601_05675 [QEB89989.1]; BG601_02080 [QEB89322.1]; BG601_13775 (fragment) [QEB91571.1]; BG601_10140 [QEB90803.1]; BG601_10135 [QEB90802.1]
GT5 (1): BG601_05465 [QEB91506.1]
GT8 (2): BG601_01405 (fragment) [QEB91476.1]; BG601_01560 [QEB89223.1]
GT9 (5): BG601_12035 [QEB91148.1]; BG601_04175 [QEB89718.1]; BG601_10555 [QEB90879.1]; BG601_12030 [QEB91147.1]; BG601_05680 [QEB89990.1]
GT19 (1): BG601_12845 [QEB91296.1]
GT25 (2): BG601_10150 [QEB90805.1]; BG601_03980 [QEB89680.1]
GT26 (1): BG601_12900 [QEB91299.1]
GT28 (1): BG601_11645 [QEB91082.1]
GT30 (1): BG601_09980 [QEB90772.1]
GT32 (1): BG601_01260 [QEB89173.1]
GT35 (3): BG601_10780 [QEB90922.1]; BG601_05475 (fragment) [QEB89953.1]; BG601_05470 (fragment) [QEB89952.1]
GT41 (1): BG601_13020 [QEB91321.1]
GT51 (3): BG601_10415 [QEB90853.1]; BG601_08290 [QEB90466.1]; BG601_12275 [QEB91196.1]
GT52 (2): BG601_10155 [QEB90806.1]; BG601_02070 [QEB89320.1]
GT56 (1): BG601_12910 [QEB91301.1]
GT107+GT107 (1): BG601_13825 [QEB91453.1]
GT119 (2): BG601_13585 [QEB91418.1]; BG601_11640 [QEB91081.1]
GT120 (1): BG601_12905 [QEB91300.1]
GT121 (1): BG601_02105 [QEB89326.1]
GT129 (1): BG601_10145 [QEB90804.1]
GTnc (1): BG601_13840 [QEB91456.1]
CE9 (1): BG601_02365 [QEB89376.1]
CE11 (1): BG601_11675 [QEB91088.1]
CBM48+GH13 (2): BG601_05450 [QEB89949.1]; BG601_05455 [QEB89950.1]
CBM50 (4): BG601_11745 [QEB91094.1]; BG601_09960 [QEB90768.1]; BG601_12145 [QEB91170.1]; BG601_12135 [QEB91168.1]